MapMan bin: Cell wall organisation > hemicellulose > xyloglucan > modification and degradation > xyloglucan O-acetyltransferase (AXY4)
Species: Zostera marina
Database: MapMan bin assignment (PLAZA 5.0)
Identifier: 21.2.1.2.2
Parent bin: Cell wall organisation > hemicellulose > xyloglucan > modification and degradation

Genes assigned to this bin (1):
- Zosma05g30030
